L-histidine degradation into L-glutamate in Cuniculiplasma divulgatum

Class: Amino-acid degradation. Proteins placed by automatic annotation (unreviewed entries).

Sub-pathway: N-formimidoyl-L-glutamate from L-histidine
Step 1 of 3: histidine ammonia-lyase (EC 4.3.1.3). Genes: CPM_1589 (A0A1R4A8T3)
  L-histidine = trans-urocanate + NH4(+) [RHEA:21232]
Step 2 of 3: urocanate hydratase (EC 4.2.1.49). Genes: hutU (CPM_1907, A0A1R4A9R1)
  4-imidazolone-5-propanoate = trans-urocanate + H2O [RHEA:13101]

Not placed at a step:
Other members. Genes: CPM_0208 (A0A1N5SIF3)
